One subsystem of EMBL GEMs Sphingomonas koreensis ABOJV, a genome-scale metabolic model of Sphingomonas koreensis ABOJV: 3 reactions and 2 genes.
The model file names no subsystems; reactions are grouped by the subsystem or pathway that their identifiers have in BiGG, VMH, KEGG or MetaCyc, so a group may be only a fragment of its pathway.

- Farnesyl diphosphate + 7 Isopentenyl diphosphate → 7 Diphosphate + All trans Decaprenyl diphosphate in the cytosol. Decaprenyl synthase (EC 2.5.1.91), encoded by BRX40_RS14310.
- Isopentenyl diphosphate + All trans Decaprenyl diphosphate → Diphosphate + Undecaprenyl diphosphate in the cytosol. Undecaprenyl-diphosphate synthase, encoded by BRX40_RS14310.
- 2-C-methyl-D-erythritol 2,4-cyclodiphosphate + H+ → 1-hydroxy-2-methyl-2-(E)-butenyl 4-diphosphate + H2O in the cytosol. 2C-methyl-D-erythritol 2,4 cyclodiphosphate dehydratase, encoded by ispG.

Subsystem: Polyprenyl Metabolism